One subsystem of KBase model GCF_000023965.1, a genome-scale metabolic model of Halomicrobium mukohataei DSM 12286: 5 reactions and 4 genes.
The model file names no subsystems; reactions are grouped by the subsystem or pathway that their identifiers have in BiGG, VMH, KEGG or MetaCyc, so a group may be only a fragment of its pathway.

- NADP + 5-10-Methylenetetrahydrofolate <=> NADPH + 5-10-Methenyltetrahydrofolate in the cytosol. 5,10-methylenetetrahydrofolate:NADP+ oxidoreductase (EC 1.5.1.5), encoded by HMUK_RS10660.
- H2O + 5-10-Methenyltetrahydrofolate <=> H+ + 10-Formyltetrahydrofolate in the cytosol. 5,10-Methenyltetrahydrofolate 5-hydrolase(decyclizing) (EC 3.5.4.9), encoded by HMUK_RS10660.
- NADP + Tetrahydrofolate <=> NADPH + H+ + Dihydrofolate in the cytosol. 5,6,7,8-Tetrahydrofolate:NADP+ oxidoreductase (EC 1.5.1.3), encoded by (HMUK_RS14575 and HMUK_RS07100) or folP.
- NADP + Dihydrofolate <=> NADPH + H+ + Folate in the cytosol. Dihydrofolate:NADP+ oxidoreductase (EC 1.5.1.3), encoded by (HMUK_RS14575 and HMUK_RS07100) or folP.
- NADH + H+ + 5-10-Methylenetetrahydrofolate => NAD + 5-Methyltetrahydrofolate in the cytosol. 5-methyltetrahydrofolate:NAD+ oxidoreductase (EC 1.5.1.20), no gene assigned.

Subsystem: One carbon pool by folate